EMBL GEMs Mycobacterium fallax DSM 44179: Methionine Metabolism
Organism: Mycobacterium fallax DSM 44179
19 reactions and 13 genes.
The model file names no subsystems; reactions are grouped by the subsystem or pathway that their identifiers have in BiGG, VMH, KEGG or MetaCyc, so a group may be only a fragment of its pathway.

reaction | equation | compartment | EC | gene rule | PMID
HSERTA: Homoserine O trans acetylase | Acetyl-CoA + L-Homoserine <=> CoA + O Acetyl L homoserine | cytosol | 2.3.1.31 | WP_085095329.1 | -
AHSERL2: O acetylhomoserine  thiol  lyase | Hydrogen sulfide + O Acetyl L homoserine => Acetate + H+ + L-Homocysteine | cytosol | 2.5.1.49 | - | -
AHCi: Adenosylhomocysteinase | S-Adenosyl-L-homocysteine + H2O <=> Adenosine + L-Homocysteine | cytosol | 3.3.1.1 | WP_085095217.1 | -
CYSTS: Cystathionine beta synthase | L-Homocysteine + L-Serine => L-Cystathionine + H2O | cytosol | 4.2.1.22 | WP_085092685.1 | -
CYSTGL: Cystathionine g lyase | L-Cystathionine + H2O => 2-Oxobutanoate + L-Cysteine + Ammonium | cytosol | 4.4.1.1 | WP_085093655.1 | -
SHSL1: O-succinylhomoserine lyase (L-cysteine) | L-Cysteine + O-Succinyl-L-homoserine => L-Cystathionine + H+ + Succinate | cytosol | 2.5.1.48 | WP_085093655.1 or (WP_085095479.1 and WP_085095998.1) | -
CYSTL: Cystathionine b-lyase | L-Cystathionine + H2O => L-Homocysteine + Ammonium + Pyruvate | cytosol | 4.4.1.8 | WP_085095327.1 | -
HCYSMT: Homocysteine S-methyltransferase | S-Adenosyl-L-methionine + L-Homocysteine => S-Adenosyl-L-homocysteine + H+ + L-Methionine | cytosol | 2.1.1.10 | WP_085096175.1 | -
AHCYSNS: S-adenosylhomocysteine nucleosidase | S-Adenosyl-L-homocysteine + H2O => Adenine + S-Ribosyl-L-homocysteine | cytosol | 3.2.2.9 | WP_085092560.1 | -
METAT: Methionine adenosyltransferase | ATP + H2O + L-Methionine => S-Adenosyl-L-methionine + Phosphate + Diphosphate | cytosol | 2.5.1.6 | WP_085094112.1 | -
METOX1s: Methionine oxidation (spontaneous) | Hydrogen peroxide + L-Methionine => H2O + L-Methionine Sulfoxide | cytosol | - | none (spontaneous) | -
METSOXR1: L-methionine-S-oxide reductase | L-Methionine Sulfoxide + Reduced thioredoxin => H2O + L-Methionine + Oxidized thioredoxin | cytosol | 1.8.4.14 | WP_085098713.1 | -
METOX2s: Methionine oxidation 2 (spontaneous) | Hydrogen peroxide + L-Methionine => H2O + L-methionine-R-sulfoxide | cytosol | - | none (spontaneous) | -
METSOXR2: L-methionine-R-sulfoxide reductase | L-methionine-R-sulfoxide + Reduced thioredoxin => H2O + L-Methionine + Oxidized thioredoxin | cytosol | 1.8.4.14 | WP_085094217.1 | -
METS: Methionine synthase | 5-Methyltetrahydrofolate + L-Homocysteine => H+ + L-Methionine + 5,6,7,8-Tetrahydrofolate | cytosol | 2.1.1.13 | WP_085099525.1 | -
METS_1: METS | 5-Methyltetrahydrofolate + L-Homocysteine => L-Methionine + 5,6,7,8-Tetrahydrofolate | cytosol | 2.1.1.13 | WP_085099525.1 | -
HSST: Homoserine O-succinyltransferase | L-Homoserine + Succinyl-CoA => CoA + O-Succinyl-L-homoserine | cytosol | 2.3.1.46 | - | -
SHSL2r: O-succinylhomoserine lyase (H2S) | Hydrogen sulfide + O-Succinyl-L-homoserine => H+ + L-Homocysteine + Succinate | cytosol | 2.5.1.48 | WP_085093655.1 | -
SHSL4r: O succinylhomoserine lyase  elimination   reversible | H2O + O-Succinyl-L-homoserine => 2-Oxobutanoate + H+ + Ammonium + Succinate | cytosol | 4.2.99.9 | WP_085093655.1 or (WP_085095479.1 and WP_085095998.1) | -